Organism: Bos taurus

Inferred computationally, by protein orthology, from the curated human pathway; names of forms and residue numbers follow that pathway's proteins.

Steps, following the curated links (steps without a link are placed after those that make their inputs):

(1) FN1 dimerizes
Equation: 2 FN1(32-2477) → FN1 dimer
Compartment: extracellular region
Where:
  FN1 dimer = complex of 2 FN1(32-2477)
PMID: 2045422
Followed by: step 2

(2) Integrin alpha5beta1 binds FN1 dimer
Equation: FN1 dimer [extracellular region] + Mn2+ [extracellular region] + Integrin alpha5beta1 [plasma membrane] → Integrin alpha5beta1:FN1 dimer [plasma membrane]
Positive regulators: CEACAM heterodimer [plasma membrane]
Where:
  Integrin alpha5beta1 = complex of ITGA5(42-894), ITGB1
  Integrin alpha5beta1:FN1 dimer = complex of FN1 dimer, Mn2+, Integrin alpha5beta1
  CEACAM heterodimer = complex of 2 CEACAM1(35-526)
PMID: 15721307, 20690820, 8314844, 16258728, 8565074, 9159220, 1532572, 2380248, 19285555, 17167768, 7626807, 1677003, 10801899, 7587632, 12415008
Followed by: step 3

(3) FN1 aggregation
Equation: Integrin alpha5beta1:FN1 dimer [plasma membrane] + 10 FN1(32-2477) [extracellular region] → Integrin alpha5beta1:Fibronectin matrix [plasma membrane]
Where:
  Integrin alpha5beta1:Fibronectin matrix = complex of Fibronectin matrix, Integrin alpha5beta1
PMID: 20690820, 1677003, 19285555, 6643500

(4) FN1 binds Collagen types I-V, VII
Equation: Collagen types I-V, VII + FN1(32-2477) → FN1(32-2386):Collagen types I-V, VII
Compartment: extracellular region
Where:
  Collagen types I-V, VII = any of Collagen type II fibril, Collagen type III fibril, Collagen V, Collagen IV
  Collagen IV = any of Collagen type IV alpha1.alpha1.alpha2 network, Collagen type IV alpha1.alpha2.alpha5.alpha6 network
  FN1(32-2386):Collagen types I-V, VII = complex of Collagen types I-V, VII, FN1(32-2477)
PMID: 7236604, 18640274, 3127386, 19251642, 3872795, 7963647, 629753, 7061591, 12413494, 6181709, 12937145, 20739283

Genes (4): CEACAM1, FN1, ITGA5, ITGB1

These steps make up the pathway: Fibronectin matrix formation
Reactome R-BTA-1566977; GO: extracellular matrix organization (GO:0030198)

Parent pathway: Extracellular matrix organization

PMID: 20690820, 19037100, 22159414, 17928541, 16061370, 12145303, 1677003, 2045422, 12388756, 9398676, 12785106